Peptidoglycan biosynthesis - Paraphotobacterium marinum
KEGG pathway pmai00550
Organism: Paraphotobacterium marinum (Prokaryotes > Bacteria > other Gammaproteobacteria > Paraphotobacterium)
Projected from a reference pathway through KEGG orthologs, so not all of it need apply to this organism.
Class: Metabolism > Glycan biosynthesis and metabolism

## Reactions
UDP-N-acetyl-alpha-D-glucosamine => UDP-N-acetyl-3-(1-carboxyvinyl)-D-glucosamine. Phosphoenolpyruvate + UDP-N-acetyl-alpha-D-glucosamine <=> UDP-N-acetyl-3-(1-carboxyvinyl)-D-glucosamine + Orthophosphate (R00660, EC 2.5.1.7). Catalysed by UDP-N-acetylglucosamine 1-carboxyvinyltransferase: murA (CF386_02230).
UDP-N-acetyl-3-(1-carboxyvinyl)-D-glucosamine => UDP-N-acetylmuramate. UDP-N-acetylmuramate + NAD+ <=> UDP-N-acetyl-3-(1-carboxyvinyl)-D-glucosamine + NADH + H+ (R03191, EC 1.3.1.98). Catalysed by UDP-N-acetylmuramate dehydrogenase: CF386_03860.
UDP-N-acetylmuramate => UDP-N-acetylmuramoyl-L-alanine. ATP + UDP-N-acetylmuramate + L-Alanine <=> ADP + Orthophosphate + UDP-N-acetylmuramoyl-L-alanine (R03193, EC 6.3.2.8). Catalysed by UDP-N-acetylmuramate--alanine ligase: CF386_02095.
UDP-N-acetylmuramoyl-L-alanine => UDP-N-acetylmuramoyl-L-alanyl-D-glutamate. ATP + UDP-N-acetylmuramoyl-L-alanine + D-Glutamate <=> ADP + Orthophosphate + UDP-N-acetylmuramoyl-L-alanyl-D-glutamate (R02783, EC 6.3.2.9). Catalysed by UDP-N-acetylmuramoylalanine--D-glutamate ligase: CF386_02115.
UDP-N-acetylmuramoyl-L-alanyl-gamma-D-glutamyl-L-lysine + D-Alanyl-D-alanine => UDPMurNAc(oyl-L-Ala-D-gamma-Glu-L-Lys-D-Ala-D-Ala). ATP + UDP-N-acetylmuramoyl-L-alanyl-gamma-D-glutamyl-L-lysine + D-Alanyl-D-alanine <=> ADP + Orthophosphate + UDPMurNAc(oyl-L-Ala-D-gamma-Glu-L-Lys-D-Ala-D-Ala) (R04573, EC 6.3.2.10). Catalysed by UDP-N-acetylmuramoyl-tripeptide--D-alanyl-D-alanine ligase: murF (CF386_02125).
UDPMurNAc(oyl-L-Ala-D-gamma-Glu-L-Lys-D-Ala-D-Ala) + di-trans,poly-cis-Undecaprenyl phosphate => MurAc(oyl-L-Ala-D-gamma-Glu-L-Lys-D-Ala-D-Ala)-diphospho-undecaprenol. UDPMurNAc(oyl-L-Ala-D-gamma-Glu-L-Lys-D-Ala-D-Ala) + di-trans,poly-cis-Undecaprenyl phosphate <=> UMP + MurAc(oyl-L-Ala-D-gamma-Glu-L-Lys-D-Ala-D-Ala)-diphospho-undecaprenol (R05629, EC 2.7.8.13). Catalysed by phospho-N-acetylmuramoyl-pentapeptide-transferase: CF386_02120.
UDP-N-acetylmuramoyl-L-alanyl-D-glutamate => UDP-N-acetylmuramoyl-L-alanyl-gamma-D-glutamyl-meso-2,6-diaminopimelate. ATP + UDP-N-acetylmuramoyl-L-alanyl-D-glutamate + meso-2,6-Diaminoheptanedioate <=> ADP + Orthophosphate + UDP-N-acetylmuramoyl-L-alanyl-gamma-D-glutamyl-meso-2,6-diaminopimelate (R02788, EC 6.3.2.13). Catalysed by UDP-N-acetylmuramoyl-L-alanyl-D-glutamate--2,6-diaminopimelate ligase: CF386_02130.
UDP-N-acetylmuramoyl-L-alanyl-gamma-D-glutamyl-meso-2,6-diaminopimelate + D-Alanyl-D-alanine => UDP-N-acetylmuramoyl-L-alanyl-D-glutamyl-6-carboxy-L-lysyl-D-alanyl-D-alanine. ATP + UDP-N-acetylmuramoyl-L-alanyl-gamma-D-glutamyl-meso-2,6-diaminopimelate + D-Alanyl-D-alanine <=> ADP + Orthophosphate + UDP-N-acetylmuramoyl-L-alanyl-D-glutamyl-6-carboxy-L-lysyl-D-alanyl-D-alanine (R04617, EC 6.3.2.10). Catalysed by UDP-N-acetylmuramoyl-tripeptide--D-alanyl-D-alanine ligase: murF.
UDP-N-acetylmuramoyl-L-alanyl-D-glutamyl-6-carboxy-L-lysyl-D-alanyl-D-alanine + di-trans,poly-cis-Undecaprenyl phosphate => Undecaprenyl-diphospho-N-acetylmuramoyl-L-alanyl-D-glutamyl-meso-2,6-diaminopimeloyl-D-alanyl-D-alanine. UDP-N-acetylmuramoyl-L-alanyl-D-glutamyl-6-carboxy-L-lysyl-D-alanyl-D-alanine + di-trans,poly-cis-Undecaprenyl phosphate <=> UMP + Undecaprenyl-diphospho-N-acetylmuramoyl-L-alanyl-D-glutamyl-meso-2,6-diaminopimeloyl-D-alanyl-D-alanine (R05630, EC 2.7.8.13). Catalysed by phospho-N-acetylmuramoyl-pentapeptide-transferase: CF386_02120.
UDP-N-acetyl-3-(1-carboxyvinyl)-D-glucosamine => UDP-N-acetylmuramate. UDP-N-acetylmuramate + NADP+ <=> UDP-N-acetyl-3-(1-carboxyvinyl)-D-glucosamine + NADPH + H+ (R03192, EC 1.3.1.98). Catalysed by UDP-N-acetylmuramate dehydrogenase: CF386_03860.
D-Alanine <=> D-Alanyl-D-alanine. ATP + 2 D-Alanine <=> ADP + Orthophosphate + D-Alanyl-D-alanine (R01150, EC 6.3.2.4). Catalysed by D-alanine-D-alanine ligase: CF386_10330.
trans,trans-Farnesyl diphosphate => di-trans,poly-cis-Undecaprenyl diphosphate. trans,trans-Farnesyl diphosphate + 8 Isopentenyl diphosphate <=> di-trans,poly-cis-Undecaprenyl diphosphate + 8 Diphosphate (R06447, EC 2.5.1.31). Catalysed by undecaprenyl diphosphate synthase: CF386_01405.
di-trans,poly-cis-Undecaprenyl diphosphate => di-trans,poly-cis-Undecaprenyl phosphate. di-trans,poly-cis-Undecaprenyl diphosphate + H2O <=> di-trans,poly-cis-Undecaprenyl phosphate + Orthophosphate (R05627, EC 3.6.1.27). Catalysed by undecaprenyl-diphosphatase: CF386_10955.

## Other genes on the map
CF386_02660: penicillin-sensitive transpeptidase [K05366; EC 2.4.99.28, 3.4.16.4]
mrcB (CF386_00340): penicillin-binding protein 1B [K05365; EC 2.4.99.28, 3.4.16.4]
CF386_02105: cell division protein FtsW [K03588; EC 2.4.99.28]
CF386_01175: hypothetical protein [K05515; EC 3.4.16.4]
CF386_02135: peptidoglycan glycosyltransferase FtsI [K03587; EC 3.4.16.4]
CF386_01180: D-alanyl-D-alanine carboxypeptidase [K07258; EC 3.4.16.4]
CF386_02295: D-alanyl-D-alanine carboxypeptidase [K07258; EC 3.4.16.4]
dacB (CF386_04775): D-alanyl-D-alanine carboxypeptidase/D-alanyl-D-alanine-endopeptidase [K07259; EC 3.4.16.4, 3.4.21.-]
